Reactions with no subsystem in Kluyveromyces marxianus (part 9 of 17)
Subsystem of ecModel_batch_curated (Yeast-Species-GEMs, ec_Kluyveromyces_marxianus_GEM), a genome-scale metabolic model of Kluyveromyces marxianus. It holds 3332 reactions and 596 genes.

1731. ADP-ribose 2,3-cyclic phosphodiesterase, EC 3.1.4.37
   2',3'-cyclic AMP + H+ + H2O -> adenosine 2'-phosphate  (cytoplasm)
   Genes: CPD1 [W0T783_KLUMD]

1732. alkaline phosphatase, EC 3.1.3.-
   adenosine 2'-phosphate + H2O -> adenosine + phosphate  (cytoplasm)

1733. Adenosine- 2'-Monophosphate transport in via proton symport (reversible)
   adenosine 2'-phosphate [cytoplasm] + H+ [cytoplasm] -> H+ [extracellular] + adenosine 2'-phosphate [extracellular]

1734. Adenosine- 2'-Monophosphate transport in via proton symport
   H+ [extracellular] + adenosine 2'-phosphate [extracellular] -> adenosine 2'-phosphate [cytoplasm] + H+ [cytoplasm]

1735. D-arabinose 1-dehydrogenase (NAD), EC 1.1.1.116
   D-arabinose + NAD -> D-arabinono-1,4-lactone + H+ + NADH  (cytoplasm)
   Genes: ARA2 [W0TE16_KLUMD]

1736. deoxyhypusine synthase, cytosolic/mitochondrial, EC 2.5.1.46
   H2O [cytoplasm] + spermidine [cytoplasm] + ubiquinone-6 [mitochondrion] -> 4-aminobutanal [cytoplasm] + trimethylenediamine [cytoplasm] + ubiquinol-6 [mitochondrion]
   Genes: DYS1 [W0TJ83_KLUMD]

1737. geranylgeranyltranstransferase
   geranylgeranyl diphosphate + isopentenyl diphosphate -> diphosphate + pentaprenyl diphosphate  (cytoplasm)

1738. pentaprenyl diphosphate transport
   pentaprenyl diphosphate [cytoplasm] -> pentaprenyl diphosphate [mitochondrion]

1739. pentaprenyl diphosphate transport (reversible)
   pentaprenyl diphosphate [mitochondrion] -> pentaprenyl diphosphate [cytoplasm]

1740. glucosamine-6-phosphate deaminase
   alpha-D-glucosamine 6-phosphate + H2O -> ammonium + D-fructose 6-phosphate  (cytoplasm)

1741. D-tagatose 6-phosphate 4-epimerase (reversible)
   D-fructose 6-phosphate -> D-tagatofuranose 6-phosphate  (cytoplasm)

1742. D-tagatose 6-phosphate 4-epimerase
   D-tagatofuranose 6-phosphate -> D-fructose 6-phosphate  (cytoplasm)

1743. glutathione peroxidase, mitochondria
   2 glutathione + hydrogen peroxide -> glutathione disulfide + 2 H2O  (mitochondrion)
   Genes: GRX5 [W0TA21_KLUMD]

1744. glutathione peroxidase, mitochondria (reversible)
   glutathione disulfide + 2 H2O -> 2 glutathione + hydrogen peroxide  (mitochondrion)
   Genes: GRX5 [W0TA21_KLUMD]

1745. L-asparaginase, EC 3.5.1.1
   H2O + L-asparagine -> ammonium + L-aspartate  (extracellular)
   Genes: ASP3-1 [YLR155C] or ASP3-2 [YLR157C] or ASP3-3 [YLR158C] or ASP3-4 [YLR160C]

1746. L-tyrosine N-formyltransferase
   10-formyl-THF + L-tyrosine -> H+ + N-formyl-L-tyrosine + THF  (cytoplasm)
   Genes: DIT1 [W0T546_KLUMD]

1747. spontaneous cis-aconitate(3-) to trans-aconitate
   cis-aconitate -> trans-aconitate  (mitochondrion)

1748. spontaneous cis-aconitate(3-) to trans-aconitate (reversible)
   trans-aconitate -> cis-aconitate  (mitochondrion)

1749. spontaneous cis-aconitate(3-) to trans-aconitate
   cis-aconitate -> trans-aconitate  (cytoplasm)

1750. spontaneous cis-aconitate(3-) to trans-aconitate (reversible)
   trans-aconitate -> cis-aconitate  (cytoplasm)

1751. xanthine phosphoribosyltransferase, EC 2.4.2.-
   9H-xanthine + PRPP -> diphosphate + xanthosine-5-phosphate  (cytoplasm)
   Genes: XPT1 [W0TCJ1_KLUMD]

1752. 5'-nucleotidase (XMP)
   H2O + xanthosine-5-phosphate -> phosphate + xanthosine  (cytoplasm)

1753. 3-hydroxyacyl-thioester dehydratase (trans-but-2-enoyl-ACP), EC 4.2.1.-
   3-hydroxybutanoyl-ACP -> H2O + trans-but-2-enoyl-ACP  (mitochondrion)
   Genes: HTD2 [W0TF01_KLUMD]

1754. 3-hydroxyacyl-thioester dehydratase (trans-but-2-enoyl-ACP) (reversible), EC 4.2.1.-
   H2O + trans-but-2-enoyl-ACP -> 3-hydroxybutanoyl-ACP  (mitochondrion)
   Genes: HTD2 [W0TF01_KLUMD]

1755. 3-hydroxyacyl-thioester dehydratase (trans-hex-2-enoyl-ACP), EC 4.2.1.-
   3-hydroxyhexanoyl-ACP -> H2O + trans-hex-2-enoyl-ACP  (mitochondrion)
   Genes: HTD2 [W0TF01_KLUMD]

1756. 3-hydroxyacyl-thioester dehydratase (trans-hex-2-enoyl-ACP) (reversible), EC 4.2.1.-
   H2O + trans-hex-2-enoyl-ACP -> 3-hydroxyhexanoyl-ACP  (mitochondrion)
   Genes: HTD2 [W0TF01_KLUMD]

1757. 3-hydroxyacyl-thioester dehydratase (trans-oct-2-enoyl-ACP), EC 4.2.1.-
   3-hydroxyoctanoyl-ACP -> H2O + trans-oct-2-enoyl-ACP  (mitochondrion)
   Genes: HTD2 [W0TF01_KLUMD]

1758. 3-hydroxyacyl-thioester dehydratase (trans-oct-2-enoyl-ACP) (reversible), EC 4.2.1.-
   H2O + trans-oct-2-enoyl-ACP -> 3-hydroxyoctanoyl-ACP  (mitochondrion)
   Genes: HTD2 [W0TF01_KLUMD]

1759. fatty-acid--CoA ligase (behenate), ER membrane
   CoA + ATP + behenate -> docosanoyl-CoA + AMP + diphosphate  (endoplasmic reticulum membrane)
   Genes: FAT1 [W0TFL7_KLUMD]

1760. fatty-acid--CoA ligase (behenate), ER membrane (reversible)
   docosanoyl-CoA + AMP + diphosphate -> CoA + ATP + behenate  (endoplasmic reticulum membrane)
   Genes: FAT1 [W0TFL7_KLUMD]

1761. docosanoyl-CoA transport, cytoplasm-ER membrane (reversible)
   docosanoyl-CoA [endoplasmic reticulum membrane] -> docosanoyl-CoA [cytoplasm]

1762. docosanoyl-CoA transport, cytoplasm-ER membrane
   docosanoyl-CoA [cytoplasm] -> docosanoyl-CoA [endoplasmic reticulum membrane]

1763. docosanoyl-CoA transport, lipid particle-cytoplasm (reversible)
   docosanoyl-CoA [cytoplasm] -> docosanoyl-CoA [lipid particle]

1764. docosanoyl-CoA transport, lipid particle-cytoplasm
   docosanoyl-CoA [lipid particle] -> docosanoyl-CoA [cytoplasm]

1765. docosanoyl-CoA transport, cell envelope-cytoplasm (reversible)
   docosanoyl-CoA [cytoplasm] -> docosanoyl-CoA [cell envelope]

1766. docosanoyl-CoA transport, cell envelope-cytoplasm
   docosanoyl-CoA [cell envelope] -> docosanoyl-CoA [cytoplasm]

1767. fatty-acid--CoA ligase (behenate), lipid particle (reversible)
   diphosphate + AMP + docosanoyl-CoA -> CoA + ATP + behenate  (lipid particle)
   Genes: FAT1 [W0TFL7_KLUMD]

1768. fatty-acid--CoA ligase (behenate), lipid particle
   CoA + ATP + behenate -> diphosphate + AMP + docosanoyl-CoA  (lipid particle)
   Genes: FAT1 [W0TFL7_KLUMD]

1769. fatty-acid--CoA ligase (lignoceric acid), ER membrane
   CoA + ATP + lignoceric acid -> tetracosanoyl-CoA + AMP + diphosphate  (endoplasmic reticulum membrane)
   Genes: FAT1 [W0TFL7_KLUMD]

1770. fatty-acid--CoA ligase (lignoceric acid), ER membrane (reversible)
   tetracosanoyl-CoA + AMP + diphosphate -> CoA + ATP + lignoceric acid  (endoplasmic reticulum membrane)
   Genes: FAT1 [W0TFL7_KLUMD]

1771. lignoceric acid transport, ER membrane-lipid particle
   lignoceric acid [endoplasmic reticulum membrane] -> lignoceric acid [lipid particle]

1772. fatty-acid--CoA ligase (lignoceric acid), lipid particle
   CoA + ATP + lignoceric acid -> diphosphate + AMP + tetracosanoyl-CoA  (lipid particle)
   Genes: FAT1 [W0TFL7_KLUMD]

1773. tetracosanoyl-CoA transport, lipid particle-cytoplasm
   tetracosanoyl-CoA [lipid particle] -> tetracosanoyl-CoA [cytoplasm]

1774. tetracosanoyl-CoA transport
   tetracosanoyl-CoA [cytoplasm] -> tetracosanoyl-CoA [endoplasmic reticulum]

1775. tetracosanoyl-CoA transport (reversible)
   tetracosanoyl-CoA [endoplasmic reticulum] -> tetracosanoyl-CoA [cytoplasm]

1776. tetracosanoyl-CoA transport, cytoplasm-ER membrane
   tetracosanoyl-CoA [cytoplasm] -> tetracosanoyl-CoA [endoplasmic reticulum membrane]

1777. tetracosanoyl-CoA transport, cytoplasm-ER membrane (reversible)
   tetracosanoyl-CoA [endoplasmic reticulum membrane] -> tetracosanoyl-CoA [cytoplasm]

1778. tetracosanoyl-CoA transport, lipid particle-cytoplasm (reversible)
   tetracosanoyl-CoA [cytoplasm] -> tetracosanoyl-CoA [lipid particle]

1779. fatty-acid--CoA ligase (lignoceric acid), lipid particle (reversible)
   diphosphate + AMP + tetracosanoyl-CoA -> CoA + ATP + lignoceric acid  (lipid particle)
   Genes: FAT1 [W0TFL7_KLUMD]

1780. lignoceric acid transport, ER membrane-lipid particle (reversible)
   lignoceric acid [lipid particle] -> lignoceric acid [endoplasmic reticulum membrane]

1781. lignoceric acid transport, ER membrane-ER
   lignoceric acid [endoplasmic reticulum membrane] -> lignoceric acid [endoplasmic reticulum]

1782. lignoceric acid transport, ER membrane-ER (reversible)
   lignoceric acid [endoplasmic reticulum] -> lignoceric acid [endoplasmic reticulum membrane]

1783. lignoceric acid transport, cell envelope-ER membrane (reversible)
   lignoceric acid [endoplasmic reticulum membrane] -> lignoceric acid [cell envelope]

1784. lignoceric acid transport, cell envelope-ER membrane
   lignoceric acid [cell envelope] -> lignoceric acid [endoplasmic reticulum membrane]

1785. tetracosanoyl-CoA transport, cell envelope-cytoplasm (reversible)
   tetracosanoyl-CoA [cytoplasm] -> tetracosanoyl-CoA [cell envelope]

1786. tetracosanoyl-CoA transport, cell envelope-cytoplasm
   tetracosanoyl-CoA [cell envelope] -> tetracosanoyl-CoA [cytoplasm]

1787. fatty-acid--CoA ligase (cerotic acid), ER membrane
   CoA + ATP + cerotic acid -> hexacosanoyl-CoA + AMP + diphosphate  (endoplasmic reticulum membrane)
   Genes: FAT1 [W0TFL7_KLUMD]

1788. fatty-acid--CoA ligase (cerotic acid), ER membrane (reversible)
   hexacosanoyl-CoA + AMP + diphosphate -> CoA + ATP + cerotic acid  (endoplasmic reticulum membrane)
   Genes: FAT1 [W0TFL7_KLUMD]

1789. cerotic acid transport, ER membrane-lipid particle
   cerotic acid [endoplasmic reticulum membrane] -> cerotic acid [lipid particle]

1790. fatty-acid--CoA ligase (cerotic acid), lipid particle
   CoA + ATP + cerotic acid -> diphosphate + AMP + hexacosanoyl-CoA  (lipid particle)
   Genes: FAT1 [W0TFL7_KLUMD]

1791. hexacosanoyl-CoA transport, lipid particle-cytoplasm
   hexacosanoyl-CoA [lipid particle] -> hexacosanoyl-CoA [cytoplasm]

1792. hexacosanoyl-CoA transport
   hexacosanoyl-CoA [cytoplasm] -> hexacosanoyl-CoA [endoplasmic reticulum]

1793. hexacosanoyl-CoA transport (reversible)
   hexacosanoyl-CoA [endoplasmic reticulum] -> hexacosanoyl-CoA [cytoplasm]

1794. hexacosanoyl-CoA transport, cytoplasm-ER membrane
   hexacosanoyl-CoA [cytoplasm] -> hexacosanoyl-CoA [endoplasmic reticulum membrane]

1795. hexacosanoyl-CoA transport, cytoplasm-ER membrane (reversible)
   hexacosanoyl-CoA [endoplasmic reticulum membrane] -> hexacosanoyl-CoA [cytoplasm]

1796. hexacosanoyl-CoA transport, lipid particle-cytoplasm (reversible)
   hexacosanoyl-CoA [cytoplasm] -> hexacosanoyl-CoA [lipid particle]

1797. fatty-acid--CoA ligase (cerotic acid), lipid particle (reversible)
   diphosphate + AMP + hexacosanoyl-CoA -> CoA + ATP + cerotic acid  (lipid particle)
   Genes: FAT1 [W0TFL7_KLUMD]

1798. cerotic acid transport, ER membrane-lipid particle (reversible)
   cerotic acid [lipid particle] -> cerotic acid [endoplasmic reticulum membrane]

1799. cerotic acid transport, ER membrane-ER
   cerotic acid [endoplasmic reticulum membrane] -> cerotic acid [endoplasmic reticulum]

1800. cerotic acid transport, ER membrane-ER (reversible)
   cerotic acid [endoplasmic reticulum] -> cerotic acid [endoplasmic reticulum membrane]

1801. cerotic acid transport, cell envelope-ER membrane (reversible)
   cerotic acid [endoplasmic reticulum membrane] -> cerotic acid [cell envelope]

1802. cerotic acid transport, cell envelope-ER membrane
   cerotic acid [cell envelope] -> cerotic acid [endoplasmic reticulum membrane]

1803. hexacosanoyl-CoA transport, cell envelope-cytoplasm (reversible)
   hexacosanoyl-CoA [cytoplasm] -> hexacosanoyl-CoA [cell envelope]

1804. hexacosanoyl-CoA transport, cell envelope-cytoplasm
   hexacosanoyl-CoA [cell envelope] -> hexacosanoyl-CoA [cytoplasm]

1805. lysoPI acyltransferase (1-18:0, 2-16:1), ER membrane, EC 2.3.-.-
   stearoyl-CoA + sn-2-acyl-1-lysophosphatidylinositol (16:1) -> CoA + 1-phosphatidyl-1D-myo-inositol (1-18:0, 2-16:1)  (endoplasmic reticulum membrane)
   Genes: CST26 [W0TCZ1_KLUMD]

1806. 1-phosphatidyl-1D-myo-inositol (1-18:0, 2-16:1) transport, ER membrane-Golgi membrane
   1-phosphatidyl-1D-myo-inositol (1-18:0, 2-16:1) [endoplasmic reticulum membrane] -> 1-phosphatidyl-1D-myo-inositol (1-18:0, 2-16:1) [Golgi membrane]

1807. inositolphosphotransferase (PI (1-18:0, 2-16:1) MIPC-A (C24)), EC 2.-.-.-
   mannosylinositol phosphorylceramide A (C24) [Golgi] + 1-phosphatidyl-1D-myo-inositol (1-18:0, 2-16:1) [Golgi membrane] -> inositol phosphomannosylinositol phosphoceramide A (C24) [Golgi] + diglyceride (1-18:0, 2-16:1) [Golgi membrane]
   Genes: IPT1 [W0T4F4_KLUMD]

1808. inositol phosphomannosylinositol phosphoceramide A (C24) [Golgi] SLIME rxn
   inositol phosphomannosylinositol phosphoceramide A (C24) [Golgi] -> 1.29853 inositol phosphomannosylinositol phosphoceramide backbone [Golgi] + 0.284483 C18:0 chain [cytoplasm] + 0.368644 C24:0 chain [cytoplasm]

1809. inositol phosphomannosylinositol phosphoceramide transport
   inositol phosphomannosylinositol phosphoceramide backbone [Golgi] -> inositol phosphomannosylinositol phosphoceramide backbone [cytoplasm]

1810. M(IP)2C transport
   inositol phosphomannosylinositol phosphoceramide A (C24) [Golgi] -> inositol phosphomannosylinositol phosphoceramide A (C24) [endoplasmic reticulum]

1811. M(IP)2C transport (reversible)
   inositol phosphomannosylinositol phosphoceramide A (C24) [endoplasmic reticulum] -> inositol phosphomannosylinositol phosphoceramide A (C24) [Golgi]

1812. inositolphosphotransferase (PI (1-18:0, 2-16:1) MIPC-A (C26)), EC 2.-.-.-
   mannosylinositol phosphorylceramide A (C26) [Golgi] + 1-phosphatidyl-1D-myo-inositol (1-18:0, 2-16:1) [Golgi membrane] -> inositol phosphomannosylinositol phosphoceramide A (C26) [Golgi] + diglyceride (1-18:0, 2-16:1) [Golgi membrane]
   Genes: IPT1 [W0T4F4_KLUMD]

1813. inositol phosphomannosylinositol phosphoceramide A (C26) [Golgi] SLIME rxn
   inositol phosphomannosylinositol phosphoceramide A (C26) [Golgi] -> 1.32658 inositol phosphomannosylinositol phosphoceramide backbone [Golgi] + 0.284483 C18:0 chain [cytoplasm] + 0.396698 C26:0 chain [cytoplasm]

1814. M(IP)2C transport
   inositol phosphomannosylinositol phosphoceramide A (C26) [Golgi] -> inositol phosphomannosylinositol phosphoceramide A (C26) [endoplasmic reticulum]

1815. M(IP)2C transport (reversible)
   inositol phosphomannosylinositol phosphoceramide A (C26) [endoplasmic reticulum] -> inositol phosphomannosylinositol phosphoceramide A (C26) [Golgi]

1816. inositolphosphotransferase (PI (1-18:0, 2-16:1) MIPC-B' (C24)), EC 2.-.-.-
   mannosylinositol phosphorylceramide B' (C24) [Golgi] + 1-phosphatidyl-1D-myo-inositol (1-18:0, 2-16:1) [Golgi membrane] -> inositol phosphomannosylinositol phosphoceramide B' (C24) [Golgi] + diglyceride (1-18:0, 2-16:1) [Golgi membrane]
   Genes: IPT1 [W0T4F4_KLUMD]

1817. inositol phosphomannosylinositol phosphoceramide B' (C24) [Golgi] SLIME rxn
   inositol phosphomannosylinositol phosphoceramide B' (C24) [Golgi] -> 1.31453 inositol phosphomannosylinositol phosphoceramide backbone [Golgi] + 0.284483 C18:0 chain [cytoplasm] + 0.368644 C24:0 chain [cytoplasm]

1818. M(IP)2C transport
   inositol phosphomannosylinositol phosphoceramide B' (C24) [Golgi] -> inositol phosphomannosylinositol phosphoceramide B' (C24) [endoplasmic reticulum]

1819. M(IP)2C transport (reversible)
   inositol phosphomannosylinositol phosphoceramide B' (C24) [endoplasmic reticulum] -> inositol phosphomannosylinositol phosphoceramide B' (C24) [Golgi]

1820. inositolphosphotransferase (PI (1-18:0, 2-16:1) MIPC-B' (C26)), EC 2.-.-.-
   mannosylinositol phosphorylceramide B' (C26) [Golgi] + 1-phosphatidyl-1D-myo-inositol (1-18:0, 2-16:1) [Golgi membrane] -> inositol phosphomannosylinositol phosphoceramide B' (C26) [Golgi] + diglyceride (1-18:0, 2-16:1) [Golgi membrane]
   Genes: IPT1 [W0T4F4_KLUMD]

1821. inositol phosphomannosylinositol phosphoceramide B' (C26) [Golgi] SLIME rxn
   inositol phosphomannosylinositol phosphoceramide B' (C26) [Golgi] -> 1.34258 inositol phosphomannosylinositol phosphoceramide backbone [Golgi] + 0.284483 C18:0 chain [cytoplasm] + 0.396698 C26:0 chain [cytoplasm]

1822. M(IP)2C transport
   inositol phosphomannosylinositol phosphoceramide B' (C26) [Golgi] -> inositol phosphomannosylinositol phosphoceramide B' (C26) [endoplasmic reticulum]

1823. M(IP)2C transport (reversible)
   inositol phosphomannosylinositol phosphoceramide B' (C26) [endoplasmic reticulum] -> inositol phosphomannosylinositol phosphoceramide B' (C26) [Golgi]

1824. inositolphosphotransferase (PI (1-18:0, 2-16:1) MIPC-B (C24)), EC 2.-.-.-
   mannosylinositol phosphorylceramide B (C24) [Golgi] + 1-phosphatidyl-1D-myo-inositol (1-18:0, 2-16:1) [Golgi membrane] -> inositol phosphomannosylinositol phosphoceramide B (C24) [Golgi] + diglyceride (1-18:0, 2-16:1) [Golgi membrane]
   Genes: IPT1 [W0T4F4_KLUMD]

1825. inositol phosphomannosylinositol phosphoceramide B (C24) [Golgi] SLIME rxn
   inositol phosphomannosylinositol phosphoceramide B (C24) [Golgi] -> 1.31453 inositol phosphomannosylinositol phosphoceramide backbone [Golgi] + 0.284483 C18:0 chain [cytoplasm] + 0.368644 C24:0 chain [cytoplasm]

1826. M(IP)2C transport
   inositol phosphomannosylinositol phosphoceramide B (C24) [Golgi] -> inositol phosphomannosylinositol phosphoceramide B (C24) [endoplasmic reticulum]

1827. M(IP)2C transport (reversible)
   inositol phosphomannosylinositol phosphoceramide B (C24) [endoplasmic reticulum] -> inositol phosphomannosylinositol phosphoceramide B (C24) [Golgi]

1828. inositolphosphotransferase (PI (1-18:0, 2-16:1) MIPC-B (C26)), EC 2.-.-.-
   mannosylinositol phosphorylceramide B (C26) [Golgi] + 1-phosphatidyl-1D-myo-inositol (1-18:0, 2-16:1) [Golgi membrane] -> inositol phosphomannosylinositol phosphoceramide B (C26) [Golgi] + diglyceride (1-18:0, 2-16:1) [Golgi membrane]
   Genes: IPT1 [W0T4F4_KLUMD]

1829. inositol phosphomannosylinositol phosphoceramide B (C26) [Golgi] SLIME rxn
   inositol phosphomannosylinositol phosphoceramide B (C26) [Golgi] -> 1.34258 inositol phosphomannosylinositol phosphoceramide backbone [Golgi] + 0.284483 C18:0 chain [cytoplasm] + 0.396698 C26:0 chain [cytoplasm]

1830. M(IP)2C transport
   inositol phosphomannosylinositol phosphoceramide B (C26) [Golgi] -> inositol phosphomannosylinositol phosphoceramide B (C26) [endoplasmic reticulum]

1831. M(IP)2C transport (reversible)
   inositol phosphomannosylinositol phosphoceramide B (C26) [endoplasmic reticulum] -> inositol phosphomannosylinositol phosphoceramide B (C26) [Golgi]

1832. inositolphosphotransferase (PI (1-18:0, 2-16:1) MIPC-C (C24)), EC 2.-.-.-
   mannosylinositol phosphorylceramide C (C24) [Golgi] + 1-phosphatidyl-1D-myo-inositol (1-18:0, 2-16:1) [Golgi membrane] -> inositol phosphomannosylinositol phosphoceramide C (C24) [Golgi] + diglyceride (1-18:0, 2-16:1) [Golgi membrane]
   Genes: IPT1 [W0T4F4_KLUMD]

1833. inositol phosphomannosylinositol phosphoceramide C (C24) [Golgi] SLIME rxn
   inositol phosphomannosylinositol phosphoceramide C (C24) [Golgi] -> 1.33053 inositol phosphomannosylinositol phosphoceramide backbone [Golgi] + 0.284483 C18:0 chain [cytoplasm] + 0.368644 C24:0 chain [cytoplasm]

1834. M(IP)2C transport
   inositol phosphomannosylinositol phosphoceramide C (C24) [Golgi] -> inositol phosphomannosylinositol phosphoceramide C (C24) [endoplasmic reticulum]

1835. M(IP)2C transport (reversible)
   inositol phosphomannosylinositol phosphoceramide C (C24) [endoplasmic reticulum] -> inositol phosphomannosylinositol phosphoceramide C (C24) [Golgi]

1836. inositolphosphotransferase (PI (1-18:0, 2-16:1) MIPC-C (C26)), EC 2.-.-.-
   mannosylinositol phosphorylceramide C (C26) [Golgi] + 1-phosphatidyl-1D-myo-inositol (1-18:0, 2-16:1) [Golgi membrane] -> inositol phosphomannosylinositol phosphoceramide C (C26) [Golgi] + diglyceride (1-18:0, 2-16:1) [Golgi membrane]
   Genes: IPT1 [W0T4F4_KLUMD]

1837. inositol phosphomannosylinositol phosphoceramide C (C26) [Golgi] SLIME rxn
   inositol phosphomannosylinositol phosphoceramide C (C26) [Golgi] -> 1.35858 inositol phosphomannosylinositol phosphoceramide backbone [Golgi] + 0.284483 C18:0 chain [cytoplasm] + 0.396698 C26:0 chain [cytoplasm]

1838. M(IP)2C transport
   inositol phosphomannosylinositol phosphoceramide C (C26) [Golgi] -> inositol phosphomannosylinositol phosphoceramide C (C26) [endoplasmic reticulum]

1839. M(IP)2C transport (reversible)
   inositol phosphomannosylinositol phosphoceramide C (C26) [endoplasmic reticulum] -> inositol phosphomannosylinositol phosphoceramide C (C26) [Golgi]

1840. inositolphosphotransferase (PI (1-18:0, 2-16:1) MIPC-D (C24)), EC 2.-.-.-
   mannosylinositol phosphorylceramide D (C24) [Golgi] + 1-phosphatidyl-1D-myo-inositol (1-18:0, 2-16:1) [Golgi membrane] -> inositol phosphomannosylinositol phosphoceramide D (C24) [Golgi] + diglyceride (1-18:0, 2-16:1) [Golgi membrane]
   Genes: IPT1 [W0T4F4_KLUMD]

1841. inositol phosphomannosylinositol phosphoceramide D (C24) [Golgi] SLIME rxn
   inositol phosphomannosylinositol phosphoceramide D (C24) [Golgi] -> 1.34653 inositol phosphomannosylinositol phosphoceramide backbone [Golgi] + 0.284483 C18:0 chain [cytoplasm] + 0.368644 C24:0 chain [cytoplasm]

1842. M(IP)2C transport
   inositol phosphomannosylinositol phosphoceramide D (C24) [Golgi] -> inositol phosphomannosylinositol phosphoceramide D (C24) [endoplasmic reticulum]

1843. M(IP)2C transport (reversible)
   inositol phosphomannosylinositol phosphoceramide D (C24) [endoplasmic reticulum] -> inositol phosphomannosylinositol phosphoceramide D (C24) [Golgi]

1844. inositolphosphotransferase (PI (1-18:0, 2-16:1) MIPC-D (C26)), EC 2.-.-.-
   mannosylinositol phosphorylceramide D (C26) [Golgi] + 1-phosphatidyl-1D-myo-inositol (1-18:0, 2-16:1) [Golgi membrane] -> inositol phosphomannosylinositol phosphoceramide D (C26) [Golgi] + diglyceride (1-18:0, 2-16:1) [Golgi membrane]
   Genes: IPT1 [W0T4F4_KLUMD]

1845. inositol phosphomannosylinositol phosphoceramide D (C26) [Golgi] SLIME rxn
   inositol phosphomannosylinositol phosphoceramide D (C26) [Golgi] -> 1.37458 inositol phosphomannosylinositol phosphoceramide backbone [Golgi] + 0.284483 C18:0 chain [cytoplasm] + 0.396698 C26:0 chain [cytoplasm]

1846. M(IP)2C transport
   inositol phosphomannosylinositol phosphoceramide D (C26) [Golgi] -> inositol phosphomannosylinositol phosphoceramide D (C26) [endoplasmic reticulum]

1847. M(IP)2C transport (reversible)
   inositol phosphomannosylinositol phosphoceramide D (C26) [endoplasmic reticulum] -> inositol phosphomannosylinositol phosphoceramide D (C26) [Golgi]

1848. IPC synthase (PI (1-18:0, 2-16:1) ceramide-1 (C24)), EC 2.-.-.-
   ceramide-1 (C24) [Golgi] + 1-phosphatidyl-1D-myo-inositol (1-18:0, 2-16:1) [Golgi membrane] -> inositol-P-ceramide A (C24) [Golgi] + diglyceride (1-18:0, 2-16:1) [Golgi membrane]
   Genes: KEI1 [W0TGD4_KLUMD] and AUR1 [W0T6X3_KLUMD]

1849. inositol-P-ceramide A (C24) [Golgi] SLIME rxn
   inositol-P-ceramide A (C24) [Golgi] -> 0.894264 inositol-P-ceramide backbone [Golgi] + 0.284483 C18:0 chain [cytoplasm] + 0.368644 C24:0 chain [cytoplasm]

1850. IPC transport
   inositol-P-ceramide A (C24) [Golgi] -> inositol-P-ceramide A (C24) [endoplasmic reticulum]

1851. IPC transport (reversible)
   inositol-P-ceramide A (C24) [endoplasmic reticulum] -> inositol-P-ceramide A (C24) [Golgi]

1852. IPC synthase (PI (1-18:0, 2-16:1) ceramide-1 (C26)), EC 2.-.-.-
   ceramide-1 (C26) [Golgi] + 1-phosphatidyl-1D-myo-inositol (1-18:0, 2-16:1) [Golgi membrane] -> inositol-P-ceramide A (C26) [Golgi] + diglyceride (1-18:0, 2-16:1) [Golgi membrane]
   Genes: KEI1 [W0TGD4_KLUMD] and AUR1 [W0T6X3_KLUMD]

1853. inositol-P-ceramide A (C26) [Golgi] SLIME rxn
   inositol-P-ceramide A (C26) [Golgi] -> 0.922318 inositol-P-ceramide backbone [Golgi] + 0.284483 C18:0 chain [cytoplasm] + 0.396698 C26:0 chain [cytoplasm]

1854. IPC transport
   inositol-P-ceramide A (C26) [Golgi] -> inositol-P-ceramide A (C26) [endoplasmic reticulum]

1855. IPC transport (reversible)
   inositol-P-ceramide A (C26) [endoplasmic reticulum] -> inositol-P-ceramide A (C26) [Golgi]

1856. IPC synthase (PI (1-18:0, 2-16:1) ceramide-2 (C24)), EC 2.-.-.-
   ceramide-2 (C24) [Golgi] + 1-phosphatidyl-1D-myo-inositol (1-18:0, 2-16:1) [Golgi membrane] -> inositol-P-ceramide B (C24) [Golgi] + diglyceride (1-18:0, 2-16:1) [Golgi membrane]
   Genes: KEI1 [W0TGD4_KLUMD] and AUR1 [W0T6X3_KLUMD]

1857. inositol-P-ceramide B (C24) [Golgi] SLIME rxn
   inositol-P-ceramide B (C24) [Golgi] -> 0.910264 inositol-P-ceramide backbone [Golgi] + 0.284483 C18:0 chain [cytoplasm] + 0.368644 C24:0 chain [cytoplasm]

1858. IPC transport
   inositol-P-ceramide B (C24) [Golgi] -> inositol-P-ceramide B (C24) [endoplasmic reticulum]

1859. IPC transport (reversible)
   inositol-P-ceramide B (C24) [endoplasmic reticulum] -> inositol-P-ceramide B (C24) [Golgi]

1860. IPC synthase (PI (1-18:0, 2-16:1) ceramide-2 (C26)), EC 2.-.-.-
   ceramide-2 (C26) [Golgi] + 1-phosphatidyl-1D-myo-inositol (1-18:0, 2-16:1) [Golgi membrane] -> inositol-P-ceramide B (C26) [Golgi] + diglyceride (1-18:0, 2-16:1) [Golgi membrane]
   Genes: KEI1 [W0TGD4_KLUMD] and AUR1 [W0T6X3_KLUMD]

1861. inositol-P-ceramide B (C26) [Golgi] SLIME rxn
   inositol-P-ceramide B (C26) [Golgi] -> 0.938317 inositol-P-ceramide backbone [Golgi] + 0.284483 C18:0 chain [cytoplasm] + 0.396698 C26:0 chain [cytoplasm]

1862. IPC transport
   inositol-P-ceramide B (C26) [Golgi] -> inositol-P-ceramide B (C26) [endoplasmic reticulum]

1863. IPC transport (reversible)
   inositol-P-ceramide B (C26) [endoplasmic reticulum] -> inositol-P-ceramide B (C26) [Golgi]

1864. 1-phosphatidyl-1D-myo-inositol (1-18:0, 2-16:1) transport, ER membrane-Golgi membrane (reversible)
   1-phosphatidyl-1D-myo-inositol (1-18:0, 2-16:1) [Golgi membrane] -> 1-phosphatidyl-1D-myo-inositol (1-18:0, 2-16:1) [endoplasmic reticulum membrane]

1865. 1-phosphatidyl-1D-myo-inositol (1-18:0, 2-16:1) transport, ER membrane-vacuolar membrane
   1-phosphatidyl-1D-myo-inositol (1-18:0, 2-16:1) [endoplasmic reticulum membrane] -> 1-phosphatidyl-1D-myo-inositol (1-18:0, 2-16:1) [vacuolar membrane]

1866. 1-phosphatidyl-1D-myo-inositol (1-18:0, 2-16:1) transport, ER membrane-vacuolar membrane (reversible)
   1-phosphatidyl-1D-myo-inositol (1-18:0, 2-16:1) [vacuolar membrane] -> 1-phosphatidyl-1D-myo-inositol (1-18:0, 2-16:1) [endoplasmic reticulum membrane]

1867. 1-phosphatidyl-1D-myo-inositol (1-18:0, 2-16:1) transport, ER membrane-cell envelope
   1-phosphatidyl-1D-myo-inositol (1-18:0, 2-16:1) [endoplasmic reticulum membrane] -> 1-phosphatidyl-1D-myo-inositol (1-18:0, 2-16:1) [cell envelope]

1868. 1-phosphatidyl-1D-myo-inositol (1-18:0, 2-16:1) transport, ER membrane-cell envelope (reversible)
   1-phosphatidyl-1D-myo-inositol (1-18:0, 2-16:1) [cell envelope] -> 1-phosphatidyl-1D-myo-inositol (1-18:0, 2-16:1) [endoplasmic reticulum membrane]

1869. 1-phosphatidyl-1D-myo-inositol (1-18:0, 2-16:1) transport, ER membrane-nucleus
   1-phosphatidyl-1D-myo-inositol (1-18:0, 2-16:1) [endoplasmic reticulum membrane] -> 1-phosphatidyl-1D-myo-inositol (1-18:0, 2-16:1) [nucleus]

1870. 1-phosphatidyl-1D-myo-inositol (1-18:0, 2-16:1) transport, ER membrane-nucleus (reversible)
   1-phosphatidyl-1D-myo-inositol (1-18:0, 2-16:1) [nucleus] -> 1-phosphatidyl-1D-myo-inositol (1-18:0, 2-16:1) [endoplasmic reticulum membrane]

1871. lysoPI acyltransferase (1-18:0, 2-16:1), ER membrane (reversible), EC 2.3.-.-
   CoA + 1-phosphatidyl-1D-myo-inositol (1-18:0, 2-16:1) -> stearoyl-CoA + sn-2-acyl-1-lysophosphatidylinositol (16:1)  (endoplasmic reticulum membrane)
   Genes: CST26 [W0TCZ1_KLUMD]

1872. lysoPI acyltransferase (1-18:0, 2-18:1), ER membrane, EC 2.3.-.-
   stearoyl-CoA + sn-2-acyl-1-lysophosphatidylinositol (18:1) -> CoA + 1-phosphatidyl-1D-myo-inositol (1-18:0, 2-18:1)  (endoplasmic reticulum membrane)
   Genes: CST26 [W0TCZ1_KLUMD]

1873. 1-phosphatidyl-1D-myo-inositol (1-18:0, 2-18:1) transport, ER membrane-Golgi membrane
   1-phosphatidyl-1D-myo-inositol (1-18:0, 2-18:1) [endoplasmic reticulum membrane] -> 1-phosphatidyl-1D-myo-inositol (1-18:0, 2-18:1) [Golgi membrane]

1874. inositolphosphotransferase (PI (1-18:0, 2-18:1) MIPC-A (C24)), EC 2.-.-.-
   mannosylinositol phosphorylceramide A (C24) [Golgi] + 1-phosphatidyl-1D-myo-inositol (1-18:0, 2-18:1) [Golgi membrane] -> inositol phosphomannosylinositol phosphoceramide A (C24) [Golgi] + diglyceride (1-18:0, 2-18:1) [Golgi membrane]
   Genes: IPT1 [W0T4F4_KLUMD]

1875. inositolphosphotransferase (PI (1-18:0, 2-18:1) MIPC-A (C26)), EC 2.-.-.-
   mannosylinositol phosphorylceramide A (C26) [Golgi] + 1-phosphatidyl-1D-myo-inositol (1-18:0, 2-18:1) [Golgi membrane] -> inositol phosphomannosylinositol phosphoceramide A (C26) [Golgi] + diglyceride (1-18:0, 2-18:1) [Golgi membrane]
   Genes: IPT1 [W0T4F4_KLUMD]

1876. inositolphosphotransferase (PI (1-18:0, 2-18:1) MIPC-B' (C24)), EC 2.-.-.-
   mannosylinositol phosphorylceramide B' (C24) [Golgi] + 1-phosphatidyl-1D-myo-inositol (1-18:0, 2-18:1) [Golgi membrane] -> inositol phosphomannosylinositol phosphoceramide B' (C24) [Golgi] + diglyceride (1-18:0, 2-18:1) [Golgi membrane]
   Genes: IPT1 [W0T4F4_KLUMD]

1877. inositolphosphotransferase (PI (1-18:0, 2-18:1) MIPC-B' (C26)), EC 2.-.-.-
   mannosylinositol phosphorylceramide B' (C26) [Golgi] + 1-phosphatidyl-1D-myo-inositol (1-18:0, 2-18:1) [Golgi membrane] -> inositol phosphomannosylinositol phosphoceramide B' (C26) [Golgi] + diglyceride (1-18:0, 2-18:1) [Golgi membrane]
   Genes: IPT1 [W0T4F4_KLUMD]

1878. inositolphosphotransferase (PI (1-18:0, 2-18:1) MIPC-B (C24)), EC 2.-.-.-
   mannosylinositol phosphorylceramide B (C24) [Golgi] + 1-phosphatidyl-1D-myo-inositol (1-18:0, 2-18:1) [Golgi membrane] -> inositol phosphomannosylinositol phosphoceramide B (C24) [Golgi] + diglyceride (1-18:0, 2-18:1) [Golgi membrane]
   Genes: IPT1 [W0T4F4_KLUMD]

1879. inositolphosphotransferase (PI (1-18:0, 2-18:1) MIPC-B (C26)), EC 2.-.-.-
   mannosylinositol phosphorylceramide B (C26) [Golgi] + 1-phosphatidyl-1D-myo-inositol (1-18:0, 2-18:1) [Golgi membrane] -> inositol phosphomannosylinositol phosphoceramide B (C26) [Golgi] + diglyceride (1-18:0, 2-18:1) [Golgi membrane]
   Genes: IPT1 [W0T4F4_KLUMD]

1880. inositolphosphotransferase (PI (1-18:0, 2-18:1) MIPC-C (C24)), EC 2.-.-.-
   mannosylinositol phosphorylceramide C (C24) [Golgi] + 1-phosphatidyl-1D-myo-inositol (1-18:0, 2-18:1) [Golgi membrane] -> inositol phosphomannosylinositol phosphoceramide C (C24) [Golgi] + diglyceride (1-18:0, 2-18:1) [Golgi membrane]
   Genes: IPT1 [W0T4F4_KLUMD]

1881. inositolphosphotransferase (PI (1-18:0, 2-18:1) MIPC-C (C26)), EC 2.-.-.-
   mannosylinositol phosphorylceramide C (C26) [Golgi] + 1-phosphatidyl-1D-myo-inositol (1-18:0, 2-18:1) [Golgi membrane] -> inositol phosphomannosylinositol phosphoceramide C (C26) [Golgi] + diglyceride (1-18:0, 2-18:1) [Golgi membrane]
   Genes: IPT1 [W0T4F4_KLUMD]

1882. inositolphosphotransferase (PI (1-18:0, 2-18:1) MIPC-D (C24)), EC 2.-.-.-
   mannosylinositol phosphorylceramide D (C24) [Golgi] + 1-phosphatidyl-1D-myo-inositol (1-18:0, 2-18:1) [Golgi membrane] -> inositol phosphomannosylinositol phosphoceramide D (C24) [Golgi] + diglyceride (1-18:0, 2-18:1) [Golgi membrane]
   Genes: IPT1 [W0T4F4_KLUMD]

1883. inositolphosphotransferase (PI (1-18:0, 2-18:1) MIPC-D (C26)), EC 2.-.-.-
   mannosylinositol phosphorylceramide D (C26) [Golgi] + 1-phosphatidyl-1D-myo-inositol (1-18:0, 2-18:1) [Golgi membrane] -> inositol phosphomannosylinositol phosphoceramide D (C26) [Golgi] + diglyceride (1-18:0, 2-18:1) [Golgi membrane]
   Genes: IPT1 [W0T4F4_KLUMD]

1884. IPC synthase (PI (1-18:0, 2-18:1) ceramide-1 (C24)), EC 2.-.-.-
   ceramide-1 (C24) [Golgi] + 1-phosphatidyl-1D-myo-inositol (1-18:0, 2-18:1) [Golgi membrane] -> inositol-P-ceramide A (C24) [Golgi] + diglyceride (1-18:0, 2-18:1) [Golgi membrane]
   Genes: KEI1 [W0TGD4_KLUMD] and AUR1 [W0T6X3_KLUMD]

1885. IPC synthase (PI (1-18:0, 2-18:1) ceramide-1 (C26)), EC 2.-.-.-
   ceramide-1 (C26) [Golgi] + 1-phosphatidyl-1D-myo-inositol (1-18:0, 2-18:1) [Golgi membrane] -> inositol-P-ceramide A (C26) [Golgi] + diglyceride (1-18:0, 2-18:1) [Golgi membrane]
   Genes: KEI1 [W0TGD4_KLUMD] and AUR1 [W0T6X3_KLUMD]

1886. IPC synthase (PI (1-18:0, 2-18:1) ceramide-2 (C24)), EC 2.-.-.-
   ceramide-2 (C24) [Golgi] + 1-phosphatidyl-1D-myo-inositol (1-18:0, 2-18:1) [Golgi membrane] -> inositol-P-ceramide B (C24) [Golgi] + diglyceride (1-18:0, 2-18:1) [Golgi membrane]
   Genes: KEI1 [W0TGD4_KLUMD] and AUR1 [W0T6X3_KLUMD]

1887. IPC synthase (PI (1-18:0, 2-18:1) ceramide-2 (C26)), EC 2.-.-.-
   ceramide-2 (C26) [Golgi] + 1-phosphatidyl-1D-myo-inositol (1-18:0, 2-18:1) [Golgi membrane] -> inositol-P-ceramide B (C26) [Golgi] + diglyceride (1-18:0, 2-18:1) [Golgi membrane]
   Genes: KEI1 [W0TGD4_KLUMD] and AUR1 [W0T6X3_KLUMD]

1888. 1-phosphatidyl-1D-myo-inositol (1-18:0, 2-18:1) transport, ER membrane-Golgi membrane (reversible)
   1-phosphatidyl-1D-myo-inositol (1-18:0, 2-18:1) [Golgi membrane] -> 1-phosphatidyl-1D-myo-inositol (1-18:0, 2-18:1) [endoplasmic reticulum membrane]

1889. 1-phosphatidyl-1D-myo-inositol (1-18:0, 2-18:1) transport, ER membrane-vacuolar membrane
   1-phosphatidyl-1D-myo-inositol (1-18:0, 2-18:1) [endoplasmic reticulum membrane] -> 1-phosphatidyl-1D-myo-inositol (1-18:0, 2-18:1) [vacuolar membrane]

1890. 1-phosphatidyl-1D-myo-inositol (1-18:0, 2-18:1) transport, ER membrane-vacuolar membrane (reversible)
   1-phosphatidyl-1D-myo-inositol (1-18:0, 2-18:1) [vacuolar membrane] -> 1-phosphatidyl-1D-myo-inositol (1-18:0, 2-18:1) [endoplasmic reticulum membrane]

1891. 1-phosphatidyl-1D-myo-inositol (1-18:0, 2-18:1) transport, ER membrane-cell envelope
   1-phosphatidyl-1D-myo-inositol (1-18:0, 2-18:1) [endoplasmic reticulum membrane] -> 1-phosphatidyl-1D-myo-inositol (1-18:0, 2-18:1) [cell envelope]

1892. 1-phosphatidyl-1D-myo-inositol (1-18:0, 2-18:1) transport, ER membrane-cell envelope (reversible)
   1-phosphatidyl-1D-myo-inositol (1-18:0, 2-18:1) [cell envelope] -> 1-phosphatidyl-1D-myo-inositol (1-18:0, 2-18:1) [endoplasmic reticulum membrane]

1893. 1-phosphatidyl-1D-myo-inositol (1-18:0, 2-18:1) transport, ER membrane-nucleus
   1-phosphatidyl-1D-myo-inositol (1-18:0, 2-18:1) [endoplasmic reticulum membrane] -> 1-phosphatidyl-1D-myo-inositol (1-18:0, 2-18:1) [nucleus]

1894. 1-phosphatidyl-1D-myo-inositol (1-18:0, 2-18:1) transport, ER membrane-nucleus (reversible)
   1-phosphatidyl-1D-myo-inositol (1-18:0, 2-18:1) [nucleus] -> 1-phosphatidyl-1D-myo-inositol (1-18:0, 2-18:1) [endoplasmic reticulum membrane]

1895. lysoPI acyltransferase (1-18:0, 2-18:1), ER membrane (reversible), EC 2.3.-.-
   CoA + 1-phosphatidyl-1D-myo-inositol (1-18:0, 2-18:1) -> stearoyl-CoA + sn-2-acyl-1-lysophosphatidylinositol (18:1)  (endoplasmic reticulum membrane)
   Genes: CST26 [W0TCZ1_KLUMD]

1896. stearoyl-CoA transport, cytoplasm-ER membrane (reversible)
   stearoyl-CoA [endoplasmic reticulum membrane] -> stearoyl-CoA [cytoplasm]

1897. stearoyl-CoA transport, cytoplasm-ER membrane
   stearoyl-CoA [cytoplasm] -> stearoyl-CoA [endoplasmic reticulum membrane]

1898. stearoyl-CoA transport, cytoplasm-lipid particle
   stearoyl-CoA [cytoplasm] -> stearoyl-CoA [lipid particle]

1899. stearoyl-CoA transport, cytoplasm-lipid particle (reversible)
   stearoyl-CoA [lipid particle] -> stearoyl-CoA [cytoplasm]

1900. sn-2-acyl-1-lysophosphatidylinositol (18:1) [endoplasmic reticulum membrane] SLIME rxn
   sn-2-acyl-1-lysophosphatidylinositol (18:1) [endoplasmic reticulum membrane] -> 0.592621 sn-2-acyl-1-lysophosphatidylinositol backbone [endoplasmic reticulum membrane] + 0.282467 C18:1 chain [cytoplasm]

1901. sn-2-acyl-1-lysophosphatidylinositol transport
   sn-2-acyl-1-lysophosphatidylinositol backbone [endoplasmic reticulum membrane] -> sn-2-acyl-1-lysophosphatidylinositol backbone [cytoplasm]

1902. 1-phosphatidyl-1D-myo-inositol (1-18:0, 2-18:1) transport, cytoplasm-ER membrane (reversible)
   1-phosphatidyl-1D-myo-inositol (1-18:0, 2-18:1) [endoplasmic reticulum membrane] -> 1-phosphatidyl-1D-myo-inositol (1-18:0, 2-18:1) [cytoplasm]

1903. 1-phosphatidyl-1D-myo-inositol (1-18:0, 2-18:1) [cytoplasm] SLIME rxn
   1-phosphatidyl-1D-myo-inositol (1-18:0, 2-18:1) -> 0.865136 1-phosphatidyl-1D-myo-inositol backbone + 0.284483 C18:0 chain + 0.282467 C18:1 chain  (cytoplasm)

1904. 1-phosphatidyl-1D-myo-inositol (1-18:0, 2-18:1) transport, cytoplasm-ER membrane
   1-phosphatidyl-1D-myo-inositol (1-18:0, 2-18:1) [cytoplasm] -> 1-phosphatidyl-1D-myo-inositol (1-18:0, 2-18:1) [endoplasmic reticulum membrane]